# ATP-dependent chromatin remodeling - Fusarium pseudograminearum
KEGG pathway fpu03082
Organism: Fusarium pseudograminearum (Eukaryotes > Fungi > Ascomycetes > Sordariomycetes)
Genes are placed on KEGG's reference pathway by orthology. The organism may not use every step.
Class: Genetic Information Processing > Chromosome

Genes
FPSE_03602: hypothetical protein [K11654; EC 5.6.2.-]
FPSE_01831: hypothetical protein [K02326; EC 2.7.7.7]
FPSE_11867: hypothetical protein [K10752]
FPSE_03704: hypothetical protein [K11643; EC 5.6.2.-]
FPSE_09235: hypothetical protein [K06067; EC 3.5.1.98]
FPSE_04770: hypothetical protein [K11648]
FPSE_09143: hypothetical protein [K11649]
FPSE_01296: hypothetical protein [K11650]
FPSE_05117: hypothetical protein [K11665; EC 5.6.2.-]
FPSE_05834: hypothetical protein [K11667]
FPSE_01132: hypothetical protein [K05610; EC 3.4.19.12]
FPSE_12339: hypothetical protein [K05610; EC 3.4.19.12]
FPSE_06550: hypothetical protein [K04499; EC 5.6.2.4]
FPSE_00973: hypothetical protein [K11338; EC 5.6.2.3]
FPSE_05832: hypothetical protein [K11672]
FPSE_01575: hypothetical protein [K11673]
FPSE_12230: hypothetical protein [K11675]
FPSE_01505: hypothetical protein [K11676]
FPSE_00128: hypothetical protein [K03140]
FPSE_09108: hypothetical protein [K11680]
FPSE_11650: hypothetical protein [K11400]
FPSE_08305: hypothetical protein [K11661; EC 5.6.2.-]
FPSE_00489: hypothetical protein [K11324]
FPSE_09083: hypothetical protein [K11341]
FPSE_08640: hypothetical protein [K11664]
FPSE_07000: hypothetical protein [K11251]
FPSE_07645: hypothetical protein [K11251]
FPSE_05448: hypothetical protein [K11662]
FPSE_00446: hypothetical protein [K11663]
FPSE_04245: hypothetical protein [K08874]
FPSE_02932: hypothetical protein [K11339]
FPSE_00851: hypothetical protein [K11343]
FPSE_09367: hypothetical protein [K11322]
FPSE_09050: hypothetical protein [K11344]
FPSE_08733: hypothetical protein [K11304; EC 2.3.1.48]
